Tricarboxylic acid cycle in Acinetobacter defluvii

Class: Carbohydrate metabolism. Proteins placed by automatic annotation (unreviewed entries).

Sub-pathway: succinate from succinyl-CoA (ligase route)
Step 1 of 1: succinate--CoA ligase (ADP-forming) (EC 6.2.1.5); succinate--CoA ligase (GDP-forming) (EC 6.2.1.4). Genes: sucD (DJ533_06735, A0A2S2FBD0), sucC (DJ533_06730, A0A2S2FBV7)
  succinate + ATP + CoA = succinyl-CoA + ADP + phosphate [RHEA:17661]
  GTP + succinate + CoA = succinyl-CoA + GDP + phosphate [RHEA:22120]

Sub-pathway: fumarate from succinate (eukaryal route)
Step 1 of 1: succinate dehydrogenase (EC 1.3.5.1). Genes: DJ533_06705 (A0A2S2FBK5)
  a quinone + succinate = fumarate + a quinol [RHEA:40523]

Sub-pathway: (S)-malate from fumarate
Step 1 of 1: fumarate hydratase (EC 4.2.1.2). Genes: fumC (DJ533_09440, A0A2S2FCS2)
  (S)-malate = fumarate + H2O [RHEA:12460]

Sub-pathway: oxaloacetate from (S)-malate (quinone route)
Step 1 of 1: malate dehydrogenase (quinone) (EC 1.1.5.4). Genes: mqo (DJ533_08065, A0A2S2FCA1)
  (S)-malate + a quinone = a quinol + oxaloacetate [RHEA:46012]

Sub-pathway: isocitrate from oxaloacetate
Step 1 of 2: citrate synthase (unknown stereospecificity) (EC 2.3.3.16); citrate (Si)-synthase (EC 2.3.3.1). Genes: gltA (DJ533_06690, A0A2S2FBK7)
  oxaloacetate + acetyl-CoA + H2O = citrate + CoA + H(+) [RHEA:16845]
Step 1 of 2: citrate synthase (unknown stereospecificity) (EC 2.3.3.16); citrate (Si)-synthase (EC 2.3.3.1); 2-methylcitrate synthase (EC 2.3.3.5). Genes: prpC (DJ533_08350, A0A2S2FCP8)
  oxaloacetate + acetyl-CoA + H2O = citrate + CoA + H(+) [RHEA:16845]
  propanoyl-CoA + oxaloacetate + H2O = (2S,3S)-2-methylcitrate + CoA + H(+) [RHEA:23780]
Step 2 of 2: aconitate hydratase (EC 4.2.1.3). Genes: acnA (DJ533_16295, A0A2S2FGD6)
  citrate = D-threo-isocitrate [RHEA:10336]
Step 2 of 2: aconitate hydratase (EC 4.2.1.3); 2-methylisocitrate dehydratase (EC 4.2.1.99). Genes: DJ533_08050 (A0A2S2FC92)
  citrate = D-threo-isocitrate [RHEA:10336]
  (2S,3R)-3-hydroxybutane-1,2,3-tricarboxylate = 2-methyl-cis-aconitate + H2O [RHEA:17941]

Not placed at a step:
Other members. Genes: sdhD (DJ533_06700, A0A2S2FBE7)
